Organism: Oryza alta
Source: MapMan bin assignment (PLAZA 5.0)

Genes assigned to this bin (12):
GWHGAZTO001204, GWHGAZTO001782, GWHGAZTO005885, GWHGAZTO015530, GWHGAZTO022812, GWHGAZTO023341, GWHGAZTO023352, GWHGAZTO027365, GWHGAZTO058199, GWHGAZTO067300, GWHGAZTO077243, GWHGAZTO084142

MapMan bin: Protein homeostasis > protein quality control > cytosolic  Hsp70 chaperone system > chaperone (Hsp70)
Identifier: 19.1.5.1
Parent bin: Protein homeostasis > protein quality control > cytosolic  Hsp70 chaperone system
